Protein lipoylation via exogenous pathway in Desulfotruncus arcticus DSM 17038

Class: Protein modification. Proteins placed by automatic annotation (unreviewed entries).

Sub-pathway: protein N(6)-(lipoyl)lysine from lipoate
Step 1 of 2: lipoate--protein ligase (EC 6.3.1.20). Genes: SAMN05660649_04196 (A0A1I2XZL6)
  L-lysyl-[lipoyl-carrier protein] + (R)-lipoate + ATP = N(6)-[(R)-lipoyl]-L-lysyl-[lipoyl-carrier protein] + AMP + diphosphate + H(+) [RHEA:49288]
